One subsystem of EMBL GEMs Deinococcus apachensis DSM 19763, a genome-scale metabolic model of Deinococcus apachensis DSM 19763: 9 reactions and 1 gene.
The model file names no subsystems; reactions are grouped by the subsystem or pathway that their identifiers have in BiGG, VMH, KEGG or MetaCyc, so a group may be only a fragment of its pathway.

reaction | equation | compartment | EC | gene rule | PMID
FASm220 | 3 H+ + (S)-Methylmalonyl-CoA + 2 NADPH + Arachidic acid -> CO2 + CoA + H2O + 2 NADP+ + Methyl behenic acid | cytosol | - | WP_019588389.1 | -
FASm240 | 3 H+ + (S)-Methylmalonyl-CoA + 2 NADPH + Methyl behenic acid -> CO2 + CoA + H2O + 2 NADP+ + Dimethyl lignoceric acid | cytosol | - | WP_019588389.1 | -
FASm260 | 3 H+ + (S)-Methylmalonyl-CoA + 2 NADPH + Dimethyl lignoceric acid -> CO2 + CoA + H2O + 2 NADP+ + Tri-methyl hexacosanoate | cytosol | - | WP_019588389.1 | -
FASm280 | 3 H+ + (S)-Methylmalonyl-CoA + 2 NADPH + Tri-methyl hexacosanoate -> CO2 + CoA + H2O + 2 NADP+ + Tetra-methyl octacosanoate | cytosol | - | WP_019588389.1 | -
PDIMAS | 2 H+ + 2 Tetra-methyl octacosanoate + Phthiocerol A -> 2 H2O + Phthiocerol dimycocerosate A (Mtb) | cytosol | - | - | -
PREPTHS | 14 H+ + 2 Malonyl-CoA + 2 (S)-Methylmalonyl-CoA + 10 NADPH + Eicosanoyl-ACP (n-C20:0) -> 2 CO2 + 4 CoA + 5 H2O + 10 NADP+ + Phthiocerol precursor bound ACP | cytosol | - | - | -
PREPHACPH | H2O + Phthiocerol precursor bound ACP -> Acyl carrier protein + H+ + Phthiocerol precursor | cytosol | - | - | -
PHTHDLS | H+ + Phthiocerol precursor -> CO2 + Phthiodolone | cytosol | - | - | -
PHTHS | S-Adenosyl-L-methionine + NADPH + Phthiodolone -> S-Adenosyl-L-homocysteine + NADP+ + Phthiocerol A | cytosol | - | - | -

Subsystem: Membrane Metabolism